# LPERR04G24670 targets

Organism: Leersia perrieri
Source: PlantRegMap
Method: promoter motif matches that lie in conserved elements or pass the FunTFBS conservation filter

Targets with a motif in a conserved element (26):
LPERR08G13260, LPERR08G19600, LPERR10G14590, LPERR10G06350, LPERR02G08400, LPERR04G04580, LPERR06G11630, LPERR06G08330, LPERR10G15080, LPERR02G14640, LPERR01G03620, LPERR12G16060, LPERR06G01770, LPERR01G30930, LPERR05G00820, LPERR05G05350, LPERR04G21060, LPERR04G21890, LPERR10G08830, LPERR07G15240, LPERR01G32020, LPERR01G20920, LPERR01G31590, LPERR02G09980, LPERR12G07600,
LPERR03G22270
